beta-Alanine metabolism in Paraburkholderia fungorum
Subsystem of Paraburkholderia_fungorum_MAG_03_testmultiplegenomes (TheMEMOLab/SalmonMicrobialGenomeAtlas_SMGA), a genome-scale metabolic model of Paraburkholderia fungorum. It holds 5 reactions and 22 genes.
The model file names no subsystems; reactions are grouped by the subsystem or pathway that their identifiers have in BiGG, VMH, KEGG or MetaCyc, so a group may be only a fragment of its pathway.

reaction | equation | compartment | EC | gene rule | PMID
L aspartate 1 carboxy lyase beta alanine forming | H+ + L-Aspartate → CO2 + Beta-Alanine | cytosol | 4.1.1.11, 4.1.1.15 | Paraburkholderia_fungorum_MAG_03__testmultiplegenomes.RAST.CDS.2108 | -
3 aminopropanal NAD plus oxidoreductase | 2 H+ + NADH + Beta-Alanine ⇌ H2O + NAD+ + Beta-Aminopropion aldehyde | cytosol | 1.2.1.-, 1.2.1.19, 1.2.1.3 | Paraburkholderia_fungorum_MAG_03__testmultiplegenomes.RAST.CDS.3573 or Paraburkholderia_fungorum_MAG_03__testmultiplegenomes.RAST.CDS.2176 or Paraburkholderia_fungorum_MAG_03__testmultiplegenomes.RAST.CDS.6050 or Paraburkholderia_fungorum_MAG_03__testmultiplegenomes.RAST.CDS.3015 or Paraburkholderia_fungorum_MAG_03__testmultiplegenomes.RAST.CDS.5956 or Paraburkholderia_fungorum_MAG_03__testmultiplegenomes.RAST.CDS.5848 or Paraburkholderia_fungorum_MAG_03__testmultiplegenomes.RAST.CDS.1120 or Paraburkholderia_fungorum_MAG_03__testmultiplegenomes.RAST.CDS.6638 or Paraburkholderia_fungorum_MAG_03__testmultiplegenomes.RAST.CDS.6065 or Paraburkholderia_fungorum_MAG_03__testmultiplegenomes.RAST.CDS.4312 or Paraburkholderia_fungorum_MAG_03__testmultiplegenomes.RAST.CDS.6371 or Paraburkholderia_fungorum_MAG_03__testmultiplegenomes.RAST.CDS.4203 or Paraburkholderia_fungorum_MAG_03__testmultiplegenomes.RAST.CDS.5239 or Paraburkholderia_fungorum_MAG_03__testmultiplegenomes.RAST.CDS.5110 or Paraburkholderia_fungorum_MAG_03__testmultiplegenomes.RAST.CDS.5297 or Paraburkholderia_fungorum_MAG_03__testmultiplegenomes.RAST.CDS.3574 | -
L Alanine 3 oxopropanoate aminotransferase | L-Alanine + Malonate semialdehyde ⇌ Pyruvate + Beta-Alanine | cytosol | 2.6.1.18 | Paraburkholderia_fungorum_MAG_03__testmultiplegenomes.RAST.CDS.359 or Paraburkholderia_fungorum_MAG_03__testmultiplegenomes.RAST.CDS.6372 or Paraburkholderia_fungorum_MAG_03__testmultiplegenomes.RAST.CDS.3844 | -
Pantoate beta alanine ligase AMP forming | ATP + Beta-Alanine + pant_R → 2 H+ + Diphosphate + AMP + pnto_R | cytosol | 6.3.2.1 | Paraburkholderia_fungorum_MAG_03__testmultiplegenomes.RAST.CDS.2109 | -
3 Oxopropanoate NAD plus oxidoreductase decarboxylating CoA acetylating | NAD+ + CoA + Malonate semialdehyde ⇌ CO2 + NADH + Acetyl-CoA | cytosol | 1.2.1.18, 1.2.1.27 | Paraburkholderia_fungorum_MAG_03__testmultiplegenomes.RAST.CDS.2466 | -

Genes: Paraburkholderia_fungorum_MAG_03__testmultiplegenomes.RAST.CDS.2108, Paraburkholderia_fungorum_MAG_03__testmultiplegenomes.RAST.CDS.2466, Paraburkholderia_fungorum_MAG_03__testmultiplegenomes.RAST.CDS.3573, Paraburkholderia_fungorum_MAG_03__testmultiplegenomes.RAST.CDS.2176, Paraburkholderia_fungorum_MAG_03__testmultiplegenomes.RAST.CDS.6050, Paraburkholderia_fungorum_MAG_03__testmultiplegenomes.RAST.CDS.3015, Paraburkholderia_fungorum_MAG_03__testmultiplegenomes.RAST.CDS.5956, Paraburkholderia_fungorum_MAG_03__testmultiplegenomes.RAST.CDS.5848, Paraburkholderia_fungorum_MAG_03__testmultiplegenomes.RAST.CDS.1120, Paraburkholderia_fungorum_MAG_03__testmultiplegenomes.RAST.CDS.6638, Paraburkholderia_fungorum_MAG_03__testmultiplegenomes.RAST.CDS.6065, Paraburkholderia_fungorum_MAG_03__testmultiplegenomes.RAST.CDS.4312, Paraburkholderia_fungorum_MAG_03__testmultiplegenomes.RAST.CDS.6371, Paraburkholderia_fungorum_MAG_03__testmultiplegenomes.RAST.CDS.4203, Paraburkholderia_fungorum_MAG_03__testmultiplegenomes.RAST.CDS.5239, Paraburkholderia_fungorum_MAG_03__testmultiplegenomes.RAST.CDS.5110, Paraburkholderia_fungorum_MAG_03__testmultiplegenomes.RAST.CDS.5297, Paraburkholderia_fungorum_MAG_03__testmultiplegenomes.RAST.CDS.3574, Paraburkholderia_fungorum_MAG_03__testmultiplegenomes.RAST.CDS.359, Paraburkholderia_fungorum_MAG_03__testmultiplegenomes.RAST.CDS.6372, Paraburkholderia_fungorum_MAG_03__testmultiplegenomes.RAST.CDS.3844, Paraburkholderia_fungorum_MAG_03__testmultiplegenomes.RAST.CDS.2109